Inorganic Ion Transport and Metabolism in Vibrio alginolyticus NBRC 15630 ATCC 17749
Subsystem of EMBL GEMs Vibrio alginolyticus NBRC 15630 ATCC 17749, a genome-scale metabolic model of Vibrio alginolyticus NBRC 15630 ATCC 17749. It holds 48 reactions and 51 genes.
The model file names no subsystems; reactions are grouped by the subsystem or pathway that their identifiers have in BiGG, VMH, KEGG or MetaCyc, so a group may be only a fragment of its pathway.

reaction | equation | compartment | EC | gene rule | PMID
ASR: Arsenate reductase | Arsenate + 2 Reduced glutathione => Arsenite + Oxidized glutathione + H2O | cytosol | 1.20.4.1 | arsC [WP_005380410_1] | -
CAt6pp: Calcium / sodium antiporter (1:1) | Calcium [cytosol] + Sodium [periplasm] <=> Sodium [cytosol] + Calcium [periplasm] | several | - | NAL94_RS09945 [WP_005381102_1] | -
CLt3_2pp: Chloride transport out via proton antiport (2:1) (periplasm) | H+ [cytosol] + 2 Chloride [periplasm] => 2 Chloride [cytosol] + H+ [periplasm] | several | - | WP_005373473.1 | -
COBALT2abcpp: Cobalt (Co+2) ABC transporter (periplasm) | ATP [cytosol] + Co2+ [cytosol] + H2O [cytosol] => ADP [cytosol] + H+ [cytosol] + Phosphate [cytosol] + Co2+ [periplasm] | several | - | WP_017820006.1 | -
COBALT2t3pp: Cobalt (Co+2) transport out via proton antiport (periplasm) | Co2+ [cytosol] + H+ [periplasm] => H+ [cytosol] + Co2+ [periplasm] | several | - | fieF [WP_025768809_1] | -
CU1Opp: Cuprous Oxidase (Cu+1) | 4 Cu+ + 4 H+ + O2 => 4 Cu2+ + 2 H2O | periplasm | 1.16.3 | WP_017821774.1 | -
CU2tpp: Copper transport in via permease (no H+) | Cu2+ [periplasm] => Cu2+ [cytosol] | several | - | - | -
CU2abcpp: Copper (Cu+2) ABC transporter (periplasm) | ATP [cytosol] + Cu2+ [cytosol] + H2O [cytosol] => ADP [cytosol] + H+ [cytosol] + Phosphate [cytosol] + Cu2+ [periplasm] | several | 3.6.3.4 | WP_017820006.1 | -
CYANSTpp: Cyanide sulfurtransferase (periplasmic) | Hydrogen cyanide + Thiosulfate => H+ + Sulfite + Thiocyanate | periplasm | 2.8.1.1 | WP_017819774.1 | -
FE3DCITabcpp: Iron transport from ferric-dicitrate via ABC system (periplasm) | ATP [cytosol] + H2O [cytosol] + Fe(III)dicitrate [periplasm] => ADP [cytosol] + 2 Citrate [cytosol] + Fe3+ [cytosol] + H+ [cytosol] + Phosphate [cytosol] | several | - | (WP_005377718.1 and WP_005389081.1 and WP_017820631.1) or (WP_017820092.1 and WP_017820093.1 and WP_017820094.1 and WP_017820095.1) | -
FE3DHBZSabcpp: Ferric 2,3-dihydroxybenzoylserine transport via ABC system (periplasm) | ATP [cytosol] + H2O [cytosol] + Ferric 2,3-dihydroxybenzoylserine [periplasm] => ADP [cytosol] + Ferric 2,3-dihydroxybenzoylserine [cytosol] + H+ [cytosol] + Phosphate [cytosol] | several | - | WP_017821440.1 and WP_017821441.1 and WP_017821442.1 and WP_017821444.1 | -
FE3DHBZR: Release of Fe(III) from ferric 2,3-dihydroxybenzoylserine | Ferric 2,3-dihydroxybenzoylserine => 2,3-dihydroxybenzoylserine + Fe3+ | cytosol | - | - | -
FEENTERabcpp: Fe-enterobactin transport via ABC system (periplasm) | ATP [cytosol] + H2O [cytosol] + Fe-enterobactin [periplasm] => ADP [cytosol] + Fe-enterobactin [cytosol] + H+ [cytosol] + Phosphate [cytosol] | several | 3.6.3.34 | WP_017821440.1 and WP_017821441.1 and WP_017821442.1 and WP_017821444.1 | -
ENTERES2: Enterochelin Esterase (Fe containing) | Fe-enterobactin + 3 H2O => 3 2,3-dihydroxybenzoylserine + Fe3+ + 3 H+ | cytosol | - | WP_017821438.1 | -
FEENTERR3: Fe-enterobactin reduction (Fe(III)-unloading) | 2 Fe-enterobactin + Reduced riboflavin => 2 Enterochelin + 2 Fe2+ + 2 H+ + Riboflavin | cytosol | - | - | -
ENTERES: Enterochelin Esterase | Enterochelin + 3 H2O => 3 2,3-dihydroxybenzoylserine + 3 H+ | cytosol | 3.1.1 | WP_017821438.1 | -
FE2t3pp: Iron (Fe+2) transport out via proton antiport (periplasm) | Fe2+ [cytosol] + H+ [periplasm] => H+ [cytosol] + Fe2+ [periplasm] | several | - | fieF [WP_025768809_1] | -
FE2abcpp: Iron (II) transport via ABC system (periplasm) | ATP [cytosol] + H2O [cytosol] + Fe2+ [periplasm] => ADP [cytosol] + Fe2+ [cytosol] + H+ [cytosol] + Phosphate [cytosol] | several | - | WP_017819946.1 | -
FEROpp: Ferroxidase | 4 Fe2+ + 4 H+ + O2 => 4 Fe3+ + 2 H2O | periplasm | 1.16.3.1 | WP_017821774.1 | -
FE3abcpp: Iron (III) transport via ABC system (periplasm to cytoplasm) | ATP [cytosol] + H2O [cytosol] + Fe3+ [periplasm] => ADP [cytosol] + Fe3+ [cytosol] + H+ [cytosol] + Phosphate [cytosol] | several | 3.6.3.30 | NAL94_RS10925 [WP_005386566_1] and WP_017820404.1 and NAL94_RS10935 [WP_017820405_1] | -
FEENTERtex: Enterochelin transport (secretion periplasm) | Enterochelin [periplasm] + H+ [periplasm] => H+ [cytosol] + Enterochelin [extracellular space] | several | - | WP_017820248.1 or WP_017821589.1 | -
HG2abcpp: Mercury (Hg+2) ABC transporter (periplasm) | ATP [cytosol] + H2O [cytosol] + Hg2+ [cytosol] => ADP [cytosol] + H+ [cytosol] + Phosphate [cytosol] + Hg2+ [periplasm] | several | - | WP_017820006.1 | -
HG2t3pp: Mercury (Hg+2) transport out via proton antiport (periplasm) | Hg2+ [cytosol] + H+ [periplasm] => H+ [cytosol] + Hg2+ [periplasm] | several | - | fieF [WP_025768809_1] | -
MG2uabcpp: Magnesium (Mg+2) ABC transporter (ubtake, periplasm) | ATP [cytosol] + H2O [cytosol] + Magnesium [periplasm] => ADP [cytosol] + H+ [cytosol] + Magnesium [cytosol] + Phosphate [cytosol] | several | 3.6.3.2 | NAL94_RS08995 [WP_005381504_1] | -
MN2t3pp: Manganese (Mn+2) transport out via proton antiport (periplasm) | Mn2+ [cytosol] + H+ [periplasm] => H+ [cytosol] + Mn2+ [periplasm] | several | - | fieF [WP_025768809_1] | -
MOBDabcpp: Molybdate transport via ABC system (periplasm) | ATP [cytosol] + H2O [cytosol] + Molybdate [periplasm] => ADP [cytosol] + H+ [cytosol] + Molybdate [cytosol] + Phosphate [cytosol] | several | 3.6.3.29 | WP_005388041.1 and WP_017820163.1 and WP_017820164.1 | -
N2Otpp: Nitrious oxide transport (diffusion) | Nitrous oxide [periplasm] <=> Nitrous oxide [cytosol] | several | - | none (spontaneous) | -
NAt3_1p5pp: Sodium proton antiporter (H:NA is 1.5) (periplasm) | 2 Sodium [cytosol] + 3 H+ [periplasm] => 3 H+ [cytosol] + 2 Sodium [periplasm] | several | - | nhaB [WP_005380822_1] | -
NAt3_2pp: Sodium proton antiporter (H:NA is 2) (periplasm) | Sodium [cytosol] + 2 H+ [periplasm] => 2 H+ [cytosol] + Sodium [periplasm] | several | - | nhaA [WP_005378034_1] | -
NAt3pp: Sodium transport out via proton antiport (cytoplasm to periplasm) | Sodium [cytosol] + H+ [periplasm] => H+ [cytosol] + Sodium [periplasm] | several | - | WP_005378788.1 or emrD [WP_017635532_1] or WP_017636212.1 or WP_017819772.1 or NAL94_RS02450 [WP_017821607_1] | -
NH4tpp: Ammonia reversible transport (periplasm) | Ammonium [periplasm] <=> Ammonium [cytosol] | several | - | none (spontaneous) | -
NI2abcpp: Nickle (Ni+2) ABC transporter (periplasm) | ATP [cytosol] + H2O [cytosol] + Nickel [cytosol] => ADP [cytosol] + H+ [cytosol] + Phosphate [cytosol] + Nickel [periplasm] | several | 3.6.3.24 | WP_017820006.1 | -
NI2t3pp: Nickle (Ni+2) transport out via proton antiport (periplasm) | Nickel [cytosol] + H+ [periplasm] => H+ [cytosol] + Nickel [periplasm] | several | - | fieF [WP_025768809_1] | -
NOtpp: NO transport (diffusion) | Nitric oxide [periplasm] <=> Nitric oxide [cytosol] | several | - | none (spontaneous) | -
O2tpp: O2 transport via diffusion (periplasm) | O2 [periplasm] <=> O2 [cytosol] | several | - | none (spontaneous) | -
PIuabcpp: Phosphate transport via ABC system (uptake, periplasm) | ATP [cytosol] + H2O [cytosol] + Phosphate [periplasm] => ADP [cytosol] + H+ [cytosol] + 2 Phosphate [cytosol] | several | 3.6.3.27 | WP_017820556.1 and WP_017820557.1 and WP_017820558.1 and WP_017821959.1 | -
SALCHS4FEabcpp: Salmochelin S4 Fe III transport via ABC system periplasm | ATP [cytosol] + H2O [cytosol] + Salmochelin-S4-Fe-III [periplasm] => ADP [cytosol] + H+ [cytosol] + Phosphate [cytosol] + Salmochelin-S4-Fe-III [cytosol] | several | - | (gspE [WP_005379296_1] and gspG [WP_005379298_1] and WP_017820690.1 and WP_017821441.1) or (WP_017821440.1 and WP_017821441.1 and WP_017821442.1 and WP_017821444.1) | -
SALCHS4FER2: Salmochelin S4 Fe III reduction Fe III unloading | Reduced FMN + 2 Salmochelin-S4-Fe-III => 2 Fe2+ + FMN + 2 H+ + 2 Salmochelin-S4 | cytosol | - | - | -
SALCHS4tex: Salmochelin S4 transport secretion periplasm | H+ [periplasm] + Salmochelin-S4 [periplasm] => H+ [cytosol] + Salmochelin-S4 [extracellular space] | several | - | - | -
SULabcpp: Sulfate transport via ABC system (periplasm) | ATP [cytosol] + H2O [cytosol] + Sulfate [periplasm] => ADP [cytosol] + H+ [cytosol] + Phosphate [cytosol] + Sulfate [cytosol] | several | 3.6.3.25 | WP_005388041.1 and WP_017820163.1 and WP_017820164.1 | -
CD2abcpp: Cadmium (Cd+2) ABC transporter (periplasm) | ATP [cytosol] + Cadmium [cytosol] + H2O [cytosol] => ADP [cytosol] + H+ [cytosol] + Phosphate [cytosol] + Cadmium [periplasm] | several | 3.6.3.46 | WP_017820006.1 | -
CD2tpp: Cadmium (+2) transport in via permease (no H+) | Cadmium [periplasm] => Cadmium [cytosol] | several | - | - | -
CD2t3pp: Cadmium (Cd+2) transport out via proton antiport (periplasm) | Cadmium [cytosol] + H+ [periplasm] => H+ [cytosol] + Cadmium [periplasm] | several | - | fieF [WP_025768809_1] | -
Kt2pp: Potassium transport in via proton symport (periplasm) | H+ [periplasm] + Potassium [periplasm] => H+ [cytosol] + Potassium [cytosol] | several | - | trkA [WP_005379062_1] or (WP_005378126.1 and trkA [WP_005379062_1]) or (NAL94_RS08040 [WP_005378893_1] and trkA [WP_005379062_1]) or (WP_005378126.1 and NAL94_RS08040 [WP_005378893_1] and trkA [WP_005379062_1]) | -
Kt3pp: Potassium transport out via proton antiport (periplasm) | Potassium [cytosol] + H+ [periplasm] => H+ [cytosol] + Potassium [periplasm] | several | - | WP_005375390.1 or WP_005378788.1 or WP_017633740.1 or emrD [WP_017635532_1] or NAL94_RS02450 [WP_017821607_1] | -
ZN2abcpp: Zinc (Zn+2) ABC transporter, efflux (periplasm) | ATP [cytosol] + H2O [cytosol] + Zinc [cytosol] => ADP [cytosol] + H+ [cytosol] + Phosphate [cytosol] + Zinc [periplasm] | several | 3.6.3.5 | WP_017820006.1 | -
ZNabcpp: Zinc (Zn+2) transport via ABC system (periplasm) | ATP [cytosol] + H2O [cytosol] + Zinc [periplasm] => ADP [cytosol] + H+ [cytosol] + Phosphate [cytosol] + Zinc [cytosol] | several | 3.6.3.5 | znuB [WP_005382183_1] and znuC [WP_005382185_1] and WP_017819948.1 | -
ZN2t3pp: Zinc (Zn+2) transport out via proton antiport (periplasm) | Zinc [cytosol] + H+ [periplasm] => H+ [cytosol] + Zinc [periplasm] | several | - | fieF [WP_025768809_1] | -

Genes: arsC, NAL94_RS09945, WP_017820006.1, fieF, WP_005373473.1, WP_017821774.1, WP_017819774.1, WP_017821438.1, WP_017819946.1, NAL94_RS10925, WP_017820404.1, NAL94_RS10935, WP_005377718.1, WP_005389081.1, WP_017820631.1, WP_017820092.1, WP_017820093.1, WP_017820094.1, WP_017820095.1, WP_017821440.1, WP_017821441.1, WP_017821442.1, WP_017821444.1, WP_017820248.1, WP_017821589.1, trkA, WP_005378126.1, NAL94_RS08040, WP_005375390.1, WP_005378788.1, WP_017633740.1, emrD, NAL94_RS02450, NAL94_RS08995, WP_005388041.1, WP_017820163.1, WP_017820164.1, nhaB, nhaA, WP_017636212.1, WP_017819772.1, WP_017820556.1, WP_017820557.1, WP_017820558.1, WP_017821959.1, gspE, gspG, WP_017820690.1, znuB, znuC, WP_017819948.1